Organism: Lolium perenne
Source: MapMan bin assignment (PLAZA 5.0)

Component (1):
V3.Lp_chr4_0G25216

Component (2):
V3.Lp_chr3_0G16406, V3.Lp_chr6_0G12230

Component (2):
V3.Lp_chr7_0.1G1418, V3.Lp_chr7_0.1G1346

Component (2):
V3.Lp_chr5_0G17502, V3.Lp_chr7_0.1G4418

Component (1):
V3.Lp_chr1_0G14092

MapMan bin: Protein homeostasis > ubiquitin-proteasome system > 26S proteasome > 20S core particle > alpha-type components
Identifier: 19.2.5.1.1
Parent bin: Protein homeostasis > ubiquitin-proteasome system > 26S proteasome > 20S core particle
Child terms with annotated genes: Protein homeostasis > ubiquitin-proteasome system > 26S proteasome > 20S core particle > alpha-type components > component alpha type-1 (1); Protein homeostasis > ubiquitin-proteasome system > 26S proteasome > 20S core particle > alpha-type components > component alpha type-2 (2); Protein homeostasis > ubiquitin-proteasome system > 26S proteasome > 20S core particle > alpha-type components > component alpha type-3 (2); Protein homeostasis > ubiquitin-proteasome system > 26S proteasome > 20S core particle > alpha-type components > component alpha type-4 (2); Protein homeostasis > ubiquitin-proteasome system > 26S proteasome > 20S core particle > alpha-type components > component alpha type-7 (1)
